Organism: Janthinobacterium tructae. Proteins placed by automatic annotation (unreviewed entries).

Other members. Genes: xapA (FJQ89_22990, A0A4Y6RK79)

Pathway: purine nucleoside salvage (purine metabolism) in Janthinobacterium tructae.
